A KEGG organism pathway
Organism: Thiobacillus sedimenti (Prokaryotes > Bacteria > Betaproteobacteria > Thiobacillus)
Derived from the reference map by orthology, which does not show that the pathway is active here.
Only part of this genome's gene assignments is listed here.

[Reaction sequence 1]
1) D-Fructose 6-phosphate => D-Glucosamine 6-phosphate. L-Glutamine + D-Fructose 6-phosphate <=> L-Glutamate + D-Glucosamine 6-phosphate (R00768, EC 2.6.1.16). Catalysed by glutamine---fructose-6-phosphate transaminase (isomerizing): glmS (VA613_14775).
2) D-Glucosamine 6-phosphate <=> alpha-D-Glucosamine 1-phosphate. alpha-D-Glucosamine 1-phosphate <=> D-Glucosamine 6-phosphate (R02060, EC 5.4.2.10). Catalysed by phosphoglucosamine mutase: glmM (VA613_07680).
3) alpha-D-Glucosamine 1-phosphate => N-Acetyl-alpha-D-glucosamine 1-phosphate. Acetyl-CoA + alpha-D-Glucosamine 1-phosphate <=> CoA + N-Acetyl-alpha-D-glucosamine 1-phosphate (R05332, EC 2.3.1.157). Catalysed by bifunctional UDP-N-acetylglucosamine pyrophosphorylase / glucosamine-1-phosphate N-acetyltransferase: glmU (VA613_14780).
4) N-Acetyl-alpha-D-glucosamine 1-phosphate => UDP-N-acetyl-alpha-D-glucosamine. UTP + N-Acetyl-alpha-D-glucosamine 1-phosphate <=> Diphosphate + UDP-N-acetyl-alpha-D-glucosamine (R00416, EC 2.7.7.23). Catalysed by bifunctional UDP-N-acetylglucosamine pyrophosphorylase / glucosamine-1-phosphate N-acetyltransferase: glmU.
5) UDP-N-acetyl-alpha-D-glucosamine => UDP-N-acetyl-3-(1-carboxyvinyl)-D-glucosamine. Phosphoenolpyruvate + UDP-N-acetyl-alpha-D-glucosamine <=> UDP-N-acetyl-3-(1-carboxyvinyl)-D-glucosamine + Orthophosphate (R00660, EC 2.5.1.7). Catalysed by UDP-N-acetylglucosamine 1-carboxyvinyltransferase: murA (VA613_10425).
6) UDP-N-acetyl-3-(1-carboxyvinyl)-D-glucosamine => UDP-N-acetylmuramate. UDP-N-acetylmuramate + NAD+ <=> UDP-N-acetyl-3-(1-carboxyvinyl)-D-glucosamine + NADH + H+ (R03191, EC 1.3.1.98). Catalysed by UDP-N-acetylmuramate dehydrogenase: murB (VA613_00745). Alternatively: UDP-N-acetylmuramate + NADP+ <=> UDP-N-acetyl-3-(1-carboxyvinyl)-D-glucosamine + NADPH + H+ (R03192, EC 1.3.1.98). Catalysed by UDP-N-acetylmuramate dehydrogenase: murB.

[Reaction sequence 2 (genes listed for only part of it)]
1) D-Fructose 6-phosphate <=> D-Mannose 6-phosphate. D-Mannose 6-phosphate <=> D-Fructose 6-phosphate (R00772, EC 5.3.1.8). Catalysed by mannose-1-phosphate guanylyltransferase / mannose-6-phosphate isomerase: VA613_06330.
2) D-Mannose 6-phosphate <=> D-Mannose 1-phosphate. Reaction R01818.
3) D-Mannose 1-phosphate <=> GDP-mannose. GTP + D-Mannose 1-phosphate <=> Diphosphate + GDP-mannose (R00885, EC 2.7.7.13). Catalysed by mannose-1-phosphate guanylyltransferase / mannose-6-phosphate isomerase: VA613_06330.

[Further reactions]
* D-Glucose 1-phosphate <=> UDP-glucose. UTP + D-Glucose 1-phosphate <=> Diphosphate + UDP-glucose (R00289, EC 2.7.7.9). Catalysed by UTP--glucose-1-phosphate uridylyltransferase: galU (VA613_03470).
* UDP-glucuronate => UDP-D-xylose. UDP-glucuronate <=> UDP-D-xylose + CO2 (R01384, EC 4.1.1.35). Catalysed by UDP-glucuronate decarboxylase: VA613_10370.
* UDP-glucose <=> UDP-alpha-D-galactose (R00291, EC 5.1.3.2). Catalysed by UDP-glucose 4-epimerase: galE (VA613_09890).
* UDP-N-acetyl-alpha-D-glucosamine <=> UDP-N-acetyl-D-galactosamine (R00418, EC 5.1.3.7). Catalysed by UDP-N-acetylglucosamine/UDP-N-acetyl-alpha-D-glucosaminouronate 4-epimerase: VA613_00610.
* UDP-N-acetyl-alpha-D-glucosamine <=> UDP-N-acetyl-D-mannosamine (R00420, EC 5.1.3.14). Catalysed by UDP-N-acetylglucosamine 2-epimerase (non-hydrolysing): wecB (VA613_01735).
* Chitobiose => N-Acetyl-D-glucosamine. Chitobiose + H2O <=> 2 N-Acetyl-D-glucosamine (R00022, EC 3.2.1.52). Catalysed by beta-N-acetylhexosaminidase: nagZ (VA613_03930).
* alpha-D-Glucose 6-phosphate <=> beta-D-Fructose 6-phosphate (R02740, EC 5.3.1.9). Catalysed by glucose-6-phosphate isomerase: pgi (VA613_08385), pgi (VA613_11295).
* alpha-D-Glucose 6-phosphate <=> D-Fructose 6-phosphate (R13199, EC 5.3.1.9). Catalysed by glucose-6-phosphate isomerase: pgi.
* D-Glucose 1-phosphate <=> ADP-glucose. ATP + D-Glucose 1-phosphate <=> Diphosphate + ADP-glucose (R00948, EC 2.7.7.27). Catalysed by glucose-1-phosphate adenylyltransferase: glgC (VA613_11285).
* D-Glucose 1-phosphate => dTDP-glucose. dTTP + D-Glucose 1-phosphate <=> Diphosphate + dTDP-glucose (R02328, EC 2.7.7.24). Catalysed by glucose-1-phosphate thymidylyltransferase: rfbA (VA613_09905).
* D-Fructose => D-Fructose 6-phosphate. ATP + D-Fructose <=> ADP + D-Fructose 6-phosphate (R00760, EC 2.7.1.4). Catalysed by fructokinase: VA613_02815.

Name of this pathway: Amino sugar and nucleotide sugar metabolism - Thiobacillus sedimenti
KEGG pathway tsw00520
Class: Metabolism > Glycan biosynthesis and metabolism

[Modules complete in this genome]
* UDP-Glc biosynthesis, Glc => UDP-Glc (M00549)
* UDP-GlcNAc biosynthesis, prokaryotes, Fru-6P => UDP-GlcNAc (M00909)
* UDP-MurNAc biosynthesis, Fru-6P => UDP-MurNAc (M00995)
* GDP-Man biosynthesis, Fru-6P => GDP-Man (M01000)
